Organism: Oryza sativa japonica Nipponbare
Source: RiceCyc 3.0 (computationally predicted pathway/genome database)

Steps:
1. fumarate + H2O => malate (EC 4.2.1.2)
   enzyme: aspartate ammonia-lyase, encoded by LOC_Os03g21950.1 (LOC_OS03G21950.1)
2. malate + NAD+ => oxaloacetate + NADH (EC 1.1.1.37)
   enzyme: malate dehydrogenase, encoded by LOC_Os10g33800.1 (LOC_OS10G33800.1), LOC_Os08g33720.1 (LOC_OS08G33720.1), LOC_Os01g46070.1 (LOC_OS01G46070.1), LOC_Os05g49880.1 (LOC_OS05G49880.1), LOC_Os04g46560.1 (LOC_OS04G46560.1), LOC_Os03g56280.1 (LOC_OS03G56280.1), LOC_Os01g61380.1 (LOC_OS01G61380.1), LOC_Os12g43630.1 (LOC_OS12G43630.1)
   enzyme: malate dehydrogenase, glyoxysomal precursor, putative, expressed, encoded by LOC_Os07g43700.1 (LOC_OS07G43700.1)
3. oxaloacetate + acetyl-CoA + H2O => citrate + coenzyme A (EC 2.3.3.1)
   enzyme: citrate (SI)-synthase, encoded by LOC_Os02g10070.1 (LOC_OS02G10070.1), LOC_Os02g13840.1 (LOC_OS02G13840.1), LOC_Os11g33240.1 (LOC_OS11G33240.1)
4. citrate => cis-aconitate + H2O (EC 4.2.1.3)
   enzyme: hydro-lyase, encoded by LOC_Os08g09200.1 (LOC_OS08G09200.1), LOC_Os03g04410.1 (LOC_OS03G04410.1)
   enzyme: aconitase family containing protein, encoded by LOC_Os06g19960.1 (LOC_OS06G19960.1)
   enzyme: aconitate hydratase, encoded by LOC_Os02g03260.1 (LOC_OS02G03260.1)
5. cis-aconitate + H2O => isocitrate (EC 4.2.1.3)
   enzyme: hydro-lyase, encoded by LOC_Os08g09200.1 (LOC_OS08G09200.1), LOC_Os03g04410.1 (LOC_OS03G04410.1)
   enzyme: aconitase family containing protein, encoded by LOC_Os06g19960.1 (LOC_OS06G19960.1)
   enzyme: aconitate hydratase, encoded by LOC_Os02g03260.1 (LOC_OS02G03260.1)
6. isocitrate + NADP+ => NADPH + α-ketoglutarate + CO2 (EC 1.1.1.42)
   enzyme: isocitrate dehydrogenase (NADP+), encoded by LOC_Os01g46610.1 (LOC_OS01G46610.1), LOC_Os05g49760.1 (LOC_OS05G49760.1), LOC_Os04g42920.1 (LOC_OS04G42920.1), LOC_Os09g09470.1 (LOC_OS09G09470.1), LOC_Os06g41990.1 (LOC_OS06G41990.1), LOC_Os04g40310.1 (LOC_OS04G40310.1), LOC_Os03g51840.1 (LOC_OS03G51840.1), LOC_Os03g47760.1 (LOC_OS03G47760.1), LOC_Os03g47754.1 (LOC_OS03G47754.1), LOC_Os02g38200.1 (LOC_OS02G38200.1), LOC_Os02g02690.1 (LOC_OS02G02690.1), LOC_Os01g44990.1 (LOC_OS01G44990.1), LOC_Os01g13480.1 (LOC_OS01G13480.1), LOC_Os01g14580.1 (LOC_OS01G14580.1)
7. α-ketoglutarate + coenzyme A + NAD+ => succinyl-CoA + CO2 + NADH (EC 1.2.1.105)
   no enzyme is linked to this step in the database
8. succinyl-CoA + ADP + phosphate => succinate + coenzyme A + ATP (EC 6.2.1.5)
   no enzyme is linked to this step in the database
9. an acceptor + malate => a reduced acceptor + oxaloacetate (EC 1.1.99.16)
   no enzyme is linked to this step in the database
10. a ubiquinone + succinate => a ubiquinol + fumarate (EC 1.3.5.1)
   no enzyme is linked to this step in the database

Genes (33): LOC_Os03g21950.1, LOC_Os10g33800.1, LOC_Os08g33720.1, LOC_Os07g43700.1, LOC_Os01g46070.1, LOC_Os05g49880.1, LOC_Os04g46560.1, LOC_Os03g56280.1, LOC_Os01g61380.1, LOC_Os12g43630.1, LOC_Os02g10070.1, LOC_Os02g13840.1, LOC_Os11g33240.1, LOC_Os08g09200.1, LOC_Os03g04410.1, LOC_Os06g19960.1, LOC_Os02g03260.1, LOC_Os01g46610.1, LOC_Os05g49760.1, LOC_Os04g42920.1, LOC_Os09g09470.1, LOC_Os06g41990.1, LOC_Os04g40310.1, LOC_Os03g51840.1, LOC_Os03g47760.1, LOC_Os03g47754.1, LOC_Os02g38200.1, LOC_Os02g02690.1, LOC_Os01g44990.1, LOC_Os01g13480.1, LOC_Os01g14580.1, LOC_Os07g04240.1, LOC_Os09g20440.1

The pathway described above is: TCA cycle

Identifier: TCA
Synonyms: TCA; TCA cycle -- aerobic respiration; tricarboxylic acid cycle; citric acid cycle
Pathway class: TCA cycle
Linked pathways: acetyl-CoA -> pyruvate dehydrogenase complex
Expected taxonomic range: Eukaryota; Bacteria; Archaea
Evidence: computational
